Selenocysteinyl-tRNA(Sec) biosynthesis in Citrobacter telavivensis

Class: Aminoacyl-tRNA biosynthesis. Proteins placed by automatic annotation (unreviewed entries).

Sub-pathway: L-seryl-tRNA(Sec) from L-serine and tRNA(Sec)
Step 1 of 1: serine--tRNA ligase (EC 6.1.1.11). Genes: serS (GBB84_00445, A0A6L5E381)
  tRNA(Ser) + L-serine + ATP = L-seryl-tRNA(Ser) + AMP + diphosphate + H(+) [RHEA:12292]
  tRNA(Sec) + L-serine + ATP = L-seryl-tRNA(Sec) + AMP + diphosphate + H(+) [RHEA:42580]

Sub-pathway: selenocysteinyl-tRNA(Sec) from L-seryl-tRNA(Sec) (bacterial route)
Step 1 of 1: L-seryl-tRNA(Sec) selenium transferase (EC 2.9.1.1). Genes: selA (GBB84_14665, A0A6L5EC48)
  L-seryl-tRNA(Sec) + selenophosphate + H(+) = L-selenocysteinyl-tRNA(Sec) + phosphate [RHEA:22728]
